A KEGG organism pathway
Organism: Monodelphis domestica (gray short-tailed opossum) (Eukaryotes > Animals > Mammals > Didelphimorphia)
Derived from the reference map by orthology, which does not show that the pathway is active here.

## Interactions and regulation (reference wiring, genes placed by orthology)
- TNF activates TNFRSF1A.
- TNFRSF1A indirectly activates NFKB1/RELA.
- NFKB1/RELA induces expression of IL6.
- IL6 activates IL6R.
- IL6R indirectly induces expression of SOCS3.
- SOCS3 inhibits IRS1/IRS2/IRS4.
- IRS1/IRS2/IRS4 activates PIK3CA group (PIK3CA, PIK3CB, PIK3CD, PIK3R5, PIK3R1, PIK3R2, PIK3R3).
- PIK3CA group indirectly activates AKT2/AKT1/AKT3.
- AKT2/AKT1/AKT3 inhibits GSK3B by phosphorylation.
- INSR activates IRS1/IRS2/IRS4.
- LEP activates LEPR.
- LEPR indirectly activates PRKAA1 group (PRKAA1, PRKAA2, PRKAB2, PRKAB1, PRKAG3, PRKAG2, PRKAG1).
- D-Glucose activates MLX/MLXIP/MLXIPL.
- MLX/MLXIP/MLXIPL induces expression of PKLR.
- NR1H3 binds RXRA.
- The complex of NR1H3 + RXRA induces expression of SREBF1.
- ADIPOQ activates ADIPOR1/ADIPOR2.
- ADIPOQ indirectly activates PPARA.
- ADIPOR1/ADIPOR2 indirectly activates PRKAA1 group.
- PPARA binds RXRA.
- Fatty acid indirectly activates PPARA, CDC42/100009767 [CDC42], RAC1, TNF, ERN1 and EIF2AK3.
- TNF indirectly activates MAPK9/MAPK10.
- MAPK9/MAPK10 activates ITCH by phosphorylation.
- ITCH indirectly activates CASP18/CASP8.
- CASP18/CASP8 activates BID.
- BID indirectly activates CYCS/100026811 [CYC].
- CYCS/100026811 [CYC] indirectly activates CASP3/654275 [CASP3] and CASP7.
- RAC1 activates MAP3K11.
- MAP3K11 indirectly activates MAPK9/MAPK10.
- MAPK9/MAPK10 activates FOS/JUN.
- CDC42/100009767 [CDC42] activates MAP3K11.
- EIF2AK3 phosphorylates EIF2S1.
- EIF2S1 activates ATF4.
- ERN1 activates TRAF2 and XBP1.
- XBP1 induces expression of CEBPA.
- TRAF2 activates MAP3K5 and IKBKB.
- MAP3K5 activates MAPK9/MAPK10.
- IKBKB activates NFKB1/RELA.
- NFKB1/RELA induces expression of IL1A/IL1B and TNF.
- BCL2L11 activates BAX.

## Genes
- SDHA (751085): succinate dehydrogenase complex flavoprotein subunit [K00234; EC 1.3.5.1]
- SDHB (751078): succinate dehydrogenase complex iron sulfur subunit [K00235; EC 1.3.5.1]
- SDHC (100032780): succinate dehydrogenase complex subunit [K00236]
- SDHD (100032261): succinate dehydrogenase complex subunit [K00237]
- UQCRFS1 (100012527): cytochrome b-c1 complex subunit Rieske, mitochondrial [K00411; EC 7.1.1.8]
- CYTB (3074659): cytochrome b [K00412]
- CYC1 (100017630): cytochrome c1, heme protein, mitochondrial [K00413]
- UQCRC1 (100020379): cytochrome b-c1 complex subunit 1, mitochondrial [K00414]
- UQCRC2 (100026672): cytochrome b-c1 complex subunit 2, mitochondrial [K00415]
- UQCRH (100023995): cytochrome b-c1 complex subunit 6, mitochondrial [K00416]
- UQCRB (100030139): cytochrome b-c1 complex subunit 7 [K00417]
- UQCRQ (100015788): cytochrome b-c1 complex subunit 8 [K00418]
- UQCR10 (100030790): cytochrome b-c1 complex subunit 9 [K00419]
- UQCR11 (100013423): ubiquinol-cytochrome c reductase, complex III subunit XI [K00420]
- PIK3CA (100010412): phosphatidylinositol-4,5-bisphosphate 3-kinase catalytic subunit alpha [K00922; EC 2.7.1.153]
- PIK3CB (100017332): phosphatidylinositol-4,5-bisphosphate 3-kinase catalytic subunit beta [K00922; EC 2.7.1.153]
- PIK3CD (100024769): phosphatidylinositol-4,5-bisphosphate 3-kinase catalytic subunit delta [K00922; EC 2.7.1.153]
- BAX (100030412): BCL2 associated X, apoptosis regulator [K02159]
- CASP3 (654273): caspase 3 [K02187; EC 3.4.22.56]
- 654275: caspase-3-like protein 2 [K02187; EC 3.4.22.56]
- COX1 (3074660): cytochrome c oxidase subunit I [K02256; EC 7.1.1.9]
- COX2 (3074663): cytochrome c oxidase subunit II [K02261]
- COX3 (3074662): cytochrome c oxidase subunit III [K02262]
- COX4I1 (100018068): cytochrome c oxidase subunit 4 isoform 1, mitochondrial [K02263]
- COX4I2 (103106696): cytochrome c oxidase subunit 4 isoform 2, mitochondrial [K02263]
- COX5A (100030045): cytochrome c oxidase subunit 5A, mitochondrial [K02264]
- COX5B (100030336): cytochrome c oxidase subunit 5B, mitochondrial [K02265]
- COX6A2 (100012494): cytochrome c oxidase subunit 6A2, mitochondrial [K02266]
- COX6A1 (100026117): cytochrome c oxidase subunit 6A1, mitochondrial [K02266]
- 100010650: cytochrome c oxidase subunit 6B2-like [K02267]
- COX6B1 (100013297): cytochrome c oxidase subunit 6B1 [K02267]
- 100019961: cytochrome c oxidase subunit 6B2-like [K02267]
- 100020481: cytochrome c oxidase subunit 6B2-like [K02267]
- 100022184: cytochrome c oxidase subunit 6B2-like [K02267]
- 100023062: cytochrome c oxidase subunit 6B2-like [K02267]
- 103099076: cytochrome c oxidase subunit 6B2-like [K02267]
- COX6C (100030489): cytochrome c oxidase subunit 6C-2 [K02268]
- COX7A2 (100016643): cytochrome c oxidase subunit 7A2, mitochondrial [K02270]
- COX7A2L (100032291): cytochrome c oxidase subunit 7A-related protein, mitochondrial [K02270]
- 100618273: cytochrome c oxidase subunit 7A1, mitochondrial [K02270]
- COX7B (100012618): cytochrome c oxidase subunit 7B, mitochondrial [K02271]
- COX7C (100011523): cytochrome c oxidase subunit 7C, mitochondrial [K02272]
- 100014981: cytochrome c oxidase subunit 8A, mitochondrial [K02273]
- 103105219: cytochrome c oxidase subunit 8B, mitochondrial-like [K02273]
- NFKB1 (100014446): nuclear factor kappa [K02580]
- PIK3R5 (100012464): phosphoinositide-3-kinase regulatory subunit 5 [K02649]
- PIK3R1 (100019317): phosphoinositide-3-kinase regulatory subunit 1 [K02649]
- PIK3R2 (100032726): phosphoinositide-3-kinase regulatory subunit 2 [K02649]
- PIK3R3 (100616957): phosphoinositide-3-kinase regulatory subunit 3 [K02649]
- GSK3B (100012447): glycogen synthase kinase 3 beta [K03083; EC 2.7.11.26]
- TNF (100023069): tumor necrosis factor [K03156]
- TNFRSF1A (103104450): TNF receptor superfamily member 1A [K03158]
- TRAF2 (100017243): TNF receptor associated factor 2 [K03173; EC 2.3.2.27]
- EIF2S1 (100023094): eukaryotic translation initiation factor 2 subunit alpha [K03237]
- NDUFS1 (100017188): NADH:ubiquinone oxidoreductase core subunit S1 [K03934; EC 7.1.1.2]
- NDUFS2 (100028959): NADH:ubiquinone oxidoreductase core subunit S2 [K03935; EC 7.1.1.2]
- NDUFS3 (100016907): NADH:ubiquinone oxidoreductase core subunit S3 [K03936; EC 7.1.1.2]
- NDUFS4 (100031559): NADH:ubiquinone oxidoreductase subunit S4 [K03937]
- NDUFS5 (100024981): NADH:ubiquinone oxidoreductase subunit S5 [K03938]
- NDUFS6 (100015850): NADH:ubiquinone oxidoreductase subunit S6 [K03939]
- 100030784: NADH dehydrogenase [ubiquinone] iron-sulfur protein 6, mitochondrial-like [K03939]
- NDUFS7 (100020933): NADH:ubiquinone oxidoreductase core subunit S7 [K03940; EC 7.1.1.2]
- NDUFS8 (100618522): NADH:ubiquinone oxidoreductase core subunit S8 [K03941; EC 7.1.1.2]
- NDUFV1 (100013993): NADH:ubiquinone oxidoreductase core subunit V1 [K03942; EC 7.1.1.2]
- NDUFV2 (100016466): NADH:ubiquinone oxidoreductase core subunit V2 [K03943; EC 7.1.1.2]
- NDUFV3 (103103819): NADH:ubiquinone oxidoreductase subunit V3 [K03944]
- NDUFA1 (103100668): NADH:ubiquinone oxidoreductase subunit A1 [K03945]
- NDUFA2 (100026394): NADH:ubiquinone oxidoreductase subunit A2 [K03946]
- NDUFA3 (100028584): NADH:ubiquinone oxidoreductase subunit A3 [K03947]
- COXFA4 (100025610): NDUFA4, mitochondrial complex associated [K03948]
- NDUFA5 (100013434): NADH:ubiquinone oxidoreductase subunit A5 [K03949]
- NDUFA6 (100018098): NADH:ubiquinone oxidoreductase subunit A6 [K03950]
- NDUFA7 (100017688): NADH:ubiquinone oxidoreductase subunit A7 [K03951]
- NDUFA8 (100016535): NADH:ubiquinone oxidoreductase subunit A8 [K03952]
- NDUFA9 (100019378): NADH:ubiquinone oxidoreductase subunit A9 [K03953]
- NDUFA10 (100619445): NADH:ubiquinone oxidoreductase subunit A10 [K03954]
- NDUFAB1 (100015047): NADH:ubiquinone oxidoreductase subunit AB1 [K03955]
- NDUFA11 (100025322): NADH:ubiquinone oxidoreductase subunit A11 [K03956]
- NDUFB1 (100016103): NADH:ubiquinone oxidoreductase subunit B1 [K03957]
- NDUFB2 (100023986): NADH:ubiquinone oxidoreductase subunit B2 [K03958]
- NDUFB4 (100017266): NADH:ubiquinone oxidoreductase subunit B4 [K03960]
- NDUFB5 (100013786): NADH:ubiquinone oxidoreductase subunit B5 [K03961]
- NDUFB6 (100024279): NADH:ubiquinone oxidoreductase subunit B6 [K03962]
- NDUFB7 (100026423): NADH:ubiquinone oxidoreductase subunit B7 [K03963]
- NDUFB8 (100010541): NADH:ubiquinone oxidoreductase subunit B8 [K03964]
- NDUFB9 (100026210): NADH:ubiquinone oxidoreductase subunit B9 [K03965]
- NDUFB10 (100012012): NADH:ubiquinone oxidoreductase subunit B10 [K03966]
- NDUFC1 (100019912): NADH:ubiquinone oxidoreductase subunit C1 [K03967]
- NDUFC2 (100027336): NADH:ubiquinone oxidoreductase subunit C2 [K03968]
- ATF4 (100012224): activating transcription factor 4 [K04374]
- FOS (100018285): Fos proto-oncogene, AP-1 transcription factor subunit [K04379]
- IL1A (103105940): interleukin 1 alpha [K04383]
- RAC1 (100026992): ras-related C3 botulinum toxin substrate 1 (rho family, small GTP binding protein Rac1) [K04392]
- 100009767: cell division control protein 42 homolog [K04393]
- CDC42 (100023099): cell division cycle 42 [K04393]
- CASP7 (100027500): caspase 7 [K04397; EC 3.4.22.60]
- CASP18 (100017025): caspase-18 [K04398; EC 3.4.22.61]
- CASP8 (100617599): caspase-8 [K04398; EC 3.4.22.61]
- MAP3K11 (100030111): mitogen-activated protein kinase kinase kinase 11 [K04419; EC 2.7.11.25]
- MAP3K5 (100031527): mitogen-activated protein kinase kinase kinase 5 [K04426; EC 2.7.11.25]
- MAPK9 (100028089): mitogen-activated protein kinase 9 [K04440; EC 2.7.11.24]
- MAPK10 (100618895): mitogen-activated protein kinase 10 [K04440; EC 2.7.11.24]
- MAPK12 (100010279): mitogen-activated protein kinase 12 [K04441; EC 2.7.11.24]
- MAPK11 (100010891): mitogen-activated protein kinase 11 [K04441; EC 2.7.11.24]
- MAPK14 (100026324): mitogen-activated protein kinase 14 [K04441; EC 2.7.11.24]
- MAPK13 (100028821): mitogen-activated protein kinase 13 [K04441; EC 2.7.11.24]
- JUN (100018774): Jun proto-oncogene, AP-1 transcription factor subunit [K04448]
- AKT2 (100014564): AKT serine/threonine kinase 2 [K04456; EC 2.7.11.1]
- AKT1 (100019947): AKT serine/threonine kinase 1 [K04456; EC 2.7.11.1]
- AKT3 (100027373): AKT serine/threonine kinase 3 [K04456; EC 2.7.11.1]
- IL1B (100026024): interleukin 1 beta [K04519]
- INSR (100027215): insulin receptor [K04527; EC 2.7.10.1]
- SOCS3 (100026656): suppressor of cytokine signaling 3 [K04696]
- BID (100021895): BH3 interacting domain death agonist [K04726]
- RELA (100030053): RELA proto-oncogene, NF-kB subunit [K04735]
- IL6R (100020561): interleukin 6 receptor [K05055]
- LEPR (100031062): leptin receptor [K05062]
- IL6 (103104339): interleukin 6 [K05405]
- LEP (100014695): leptin [K05424]
- ITCH (100032356): itchy E3 ubiquitin protein ligase [K05632; EC 2.3.2.26]
- IRS2 (100023831): insulin receptor substrate 2 [K07187]
- IRS4 (100025395): insulin receptor substrate 4 [K07187]
- SREBF1 (100029730): sterol regulatory element binding transcription factor 1 [K07197]
- PRKAA1 (100013711): protein kinase AMP-activated catalytic subunit alpha 1 [K07198; EC 2.7.11.31]
- PRKAA2 (100019066): protein kinase AMP-activated catalytic subunit alpha 2 [K07198; EC 2.7.11.31]
- PRKAB2 (100013848): protein kinase AMP-activated non-catalytic subunit beta 2 [K07199]
- PRKAB1 (100014200): protein kinase AMP-activated non-catalytic subunit beta 1 [K07199]
- PRKAG3 (100011008): protein kinase AMP-activated non-catalytic subunit gamma 3 [K07200]
- PRKAG2 (100018968): protein kinase AMP-activated non-catalytic subunit gamma 2 [K07200]
- PRKAG1 (100032744): protein kinase AMP-activated non-catalytic subunit gamma 1 [K07200]
- IKBKB (100033031): inhibitor of nuclear factor kappa [K07209; EC 2.7.11.10]
- PPARA (100014204): peroxisome proliferator activated receptor alpha [K07294]
- ADIPOQ (100027280): adiponectin, C1Q and collagen domain containing [K07296]
- ADIPOR1 (100012062): adiponectin receptor 1 [K07297]
- ADIPOR2 (100021264): adiponectin receptor 2 [K07297]
- 100015828: cytochrome P450 2E1 [K07415; EC 1.14.14.-]
- RXRA (100019466): retinoid X receptor alpha [K08524]
- PPARG (100025091): peroxisome proliferator activated receptor gamma [K08530]
- NR1H3 (100124291): nuclear receptor subfamily 1 group H member 3 [K08536]
- CYCS (100010620): cytochrome c [K08738]
- 100026811: cytochrome c, testis-specific-like [K08738]
- ERN1 (100026418): endoplasmic reticulum to nucleus signaling 1 [K08852; EC 2.7.11.1, 3.1.26.-]
- EIF2AK3 (100029557): eukaryotic translation initiation factor 2 alpha kinase 3 [K08860; EC 2.7.11.1]
- XBP1 (100030619): X-box binding protein 1 [K09027]
- CEBPA (100012502): CCAAT/enhancer binding protein alpha [K09055]
- MLX (100011055): MLX, MAX dimerization protein [K09113]
- MLXIP (100021969): MLX interacting protein [K09113]
- MLXIPL (100029500): MLX interacting protein like [K09113]
- IL8 (100023722): interleukin-8 [K10030]
- NDUFB11 (100618050): NADH:ubiquinone oxidoreductase subunit B11 [K11351]
- NDUFA12 (100012168): NADH:ubiquinone oxidoreductase subunit A12 [K11352]
- NDUFA13 (100012255): NADH:ubiquinone oxidoreductase subunit A13 [K11353]
- PKLR (100022269): pyruvate kinase, liver and RBC [K12406; EC 2.7.1.40]
- TGFB1 (100019183): transforming growth factor beta 1 [K13375]
- IRS1 (100021838): insulin receptor substrate 1 [K16172]
- BCL2L11 (100033215): BCL2 like 11 [K16341]

This pathway is Non-alcoholic fatty liver disease - Monodelphis domestica (gray short-tailed opossum).
KEGG pathway mdo04932
Class: Human Diseases > Endocrine and metabolic disease
